Path2Models BMID000000140760: Reactions with no subsystem (part 1 of 2)
Organism: Methanosaeta thermophila (strain DSM 6194 / PT)
273 reactions and 213 genes.

1. hydrogen:ferredoxin oxidoreductase (MNXR56779_i), EC 1.12.7.2, 1.12.99.-
   2 H(+) + reduced ferredoxin <-> oxidized ferredoxin + H2  (intracellular)
   Genes: MTHE_RS03625
   KEGG R00019

2. L-glutamate:ferredoxin oxidoreductase (deaminating) (MNXR61343_i), EC 1.4.7.1
   3 H(+) + NH4(+) + 2 reduced ferredoxin + 2-oxoglutarate <-> 2 oxidized ferredoxin + H2O + L-glutamate  (intracellular)
   Genes: MetaCyc_GHKI_217_MONOMER or MetaCyc_GHKI_1197_MONOMER or MetaCyc_GHKI_1557_MONOMER
   KEGG R10086

3. MNXR61897_i, EC 2.1.1.-
   2 H(+) + CoA + CO(2) + 2 reduced ferredoxin + 5-methyltetrahydrosarcinapterin(4-) <-> 5,6,7,8-tetrahydrosarcinapterin + 2 oxidized ferredoxin + H2O + acetyl-CoA(4-)  (intracellular)
   Genes: MetaCyc_GHKI_293_MONOMER or MetaCyc_GHKI_294_MONOMER or MetaCyc_GHKI_297_MONOMER

4. Tetrahydrosarcinapterin + Acetyl-CoA <=> 5-Methyl-H4SPT + CoA + CO (R10219_i), EC 2.3.1.-
   5,6,7,8-tetrahydrosarcinapterin + acetyl-CoA(4-) <-> 5-methyltetrahydrosarcinapterin(4-) + CoA + carbon monoxide(1+)  (intracellular)
   Genes: acsC or cdhD or cdhC or cdhB or cdhA or cooS or MTHE_RS06990 or cooS
   KEGG R10219

5. MNXR62040_i, EC 2.1.1.-
   5,6,7,8-tetrahydrosarcinapterin + methyl-CoM(1-) <-> 5-methyltetrahydrosarcinapterin(4-) + coenzyme M  (intracellular)

6. MNXR62710_i, EC 2.1.1.245
   5,6,7,8-tetrahydrosarcinapterin + a [methyl-Co(III) corrinoid Fe-S protein] <-> 5-methyltetrahydrosarcinapterin(4-) + a [Co(I) corrinoid Fe-S protein]  (intracellular)
   Genes: MetaCyc_GHKI_293_MONOMER or MetaCyc_GHKI_294_MONOMER or MetaCyc_GHKI_297_MONOMER

7. MNXR20546_i, EC 2.1.1.258
   5-methyltetrahydrofolate(2-) + a [Co(I) corrinoid Fe-S protein] <-> (6S)-5,6,7,8-tetrahydrofolate + a [methyl-Co(III) corrinoid Fe-S protein]  (intracellular)

8. MNXR61853_i, EC 2.3.1.169
   CoA + a [methyl-Co(III) corrinoid Fe-S protein] + carbon monoxide <-> acetyl-CoA(4-) + a [Co(I) corrinoid Fe-S protein]  (intracellular)
   Genes: MetaCyc_GHKI_293_MONOMER or MetaCyc_GHKI_294_MONOMER or MetaCyc_GHKI_297_MONOMER or MetaCyc_GHKI_296_MONOMER

9. pyruvate:NAD+ 2-oxidoreductase (CoA-acetylating) (MNXR4132_i), EC 1.2.1.-, 1.2.1.51, 1.2.4.1, 1.8.1.4, 2.3.1.12
   CoA + pyruvate + NAD(+) <-> NADH(2-) + CO(2) + acetyl-CoA(4-)  (intracellular)
   Genes: MTHE_RS04700 or MTHE_RS08615 or porA or MTHE_RS08625 or MTHE_RS08630 or MetaCyc_GHKI_933_MONOMER
   KEGG R00209

10. MNXR62625_i, EC 2.3.1.9
   CoA + β-ketovaleryl-CoA <-> acetyl-CoA(4-) + propanoyl-CoA  (intracellular)
   Genes: MetaCyc_GHKI_1432_MONOMER

11. MNXR62028_i, EC 2.3.1.9
   CoA + 2-methylacetoacetyl-CoA(4-) <-> acetyl-CoA(4-) + propanoyl-CoA  (intracellular)
   Genes: MetaCyc_GHKI_1432_MONOMER

12. MNXR61851_i, EC 2.3.1.9
   CoA + acetoacetyl-CoA <-> 2 acetyl-CoA(4-)  (intracellular)
   Genes: MetaCyc_GHKI_1432_MONOMER

13. MNXR24111_i, EC 2.3.1.12
   CoA + a [pyruvate dehydrogenase E2 protein] N6-S-acetyldihydrolipoyl-L-lysine <-> a [pyruvate dehydrogenase E2 protein] N6-dihydrolipoyl-L-lysine + acetyl-CoA(4-)  (intracellular)

14. MNXR24110_i, EC 1.8.1.4
   H(+) + NADH(2-) + a [pyruvate dehydrogenase E2 protein] N6-lipoyl-L-lysine <-> a [pyruvate dehydrogenase E2 protein] N6-dihydrolipoyl-L-lysine + NAD(+)  (intracellular)
   Genes: MetaCyc_GHKI_933_MONOMER

15. 2-Oxoglutarate dehydrogenase complex (MNXR595_i), EC 1.2.1.52, 1.2.4.2, 1.8.1.4, 2.3.1.61
   CoA + 2-oxoglutarate + NAD(+) <-> NADH(2-) + CO(2) + succinyl-CoA(5-)  (intracellular)
   Genes: MTHE_RS04700
   KEGG R08549

16. 2-oxoglutarate:[dihydrolipoyllysine-residue succinyltransferase]-lipoyllysine 2-oxidoreductase (decarboxylating, acceptor-succinylating) (MNXR48458_i), EC 1.2.4.2
   2 H(+) + 2-oxoglutarate + Enzyme N6-(lipoyl)lysine <-> CO(2) + [Dihydrolipoyllysine-residue succinyltransferase] S-succinyldihydrolipoyllysine  (intracellular)
   Genes: MTHE_RS04700
   KEGG R01700

17. R09094 (MNXR55423_i)
   H(+) + formate <-> CO(2) + H2  (intracellular)
   Genes: fdhF or fdhF or MetaCyc_GHKI_1378_MONOMER
   KEGG R09094

18. (1R,2S)-1-hydroxybutane-1,2,4-tricarboxylate:NAD+ oxidoreductase (decarboxylating) (MNXR55811_i), EC 1.1.1.87
   H(+) + oxalo-glutarate <-> CO(2) + 2-oxoadipate(2-)  (intracellular)
   Genes: MTHE_RS04445
   KEGG R01936

19. RXN-13158.c (MNXR5662_i), EC 1.1.1.85
   NAD(+) + (2R,3S)-3-isopropylmalate(2-) <-> NADH(2-) + CO(2) + 4-methyl-2-oxopentanoate  (intracellular)
   Genes: MTHE_RS00130 or MetaCyc_GHKI_26_MONOMER or MetaCyc_GHKI_885_MONOMER
   KEGG R10052

20. MNXR63289_i
   H(+) + 2-acetyllactate + an oxidized electron acceptor <-> CO(2) + butane-2,3-dione + AH2  (intracellular)

21. MNXR62132_i
   2 H(+) + 5,6,7,8-tetrahydromethanopterin(3-) + 2 an oxidized electron acceptor <-> 2 AH2 + dihydromethanopterin  (intracellular)

22. formate:acceptor oxidoreductase (MNXR57340_i), EC 1.1.99.33
   H(+) + formate + an oxidized electron acceptor <-> CO(2) + AH2  (intracellular)
   Genes: MetaCyc_GHKI_943_MONOMER or MetaCyc_GHKI_945_MONOMER or MetaCyc_GHKI_1378_MONOMER
   KEGG R09481

23. MNXR62090_i
   H(+) + AH2 + 2-(sulfomethyl)thiazolidine-4-carboxylate <-> sulfoethylcysteine + an oxidized electron acceptor  (intracellular)

24. MNXR58298_i, EC 1.2.99.2
   H2O + carbon monoxide + an oxidized electron acceptor <-> CO(2) + AH2  (intracellular)
   Genes: MetaCyc_GHKI_298_MONOMER or MetaCyc_GHKI_1252_MONOMER or MetaCyc_GHKI_1380_MONOMER

25. NADH:acceptor oxidoreductase (MNXR56309_i), EC 1.6.99.3, 1.6.99.5
   H(+) + NADH(2-) + an oxidized electron acceptor <-> AH2 + NAD(+)  (intracellular)
   Genes: MetaCyc_GHKI_1091_MONOMER or MetaCyc_GHKI_1092_MONOMER or MetaCyc_GHKI_1093_MONOMER or MetaCyc_GHKI_1084_MONOMER
   KEGG R00281

26. succinate:acceptor oxidoreductase (MNXR56677_i), EC 1.3.99.1
   AH2 + fumarate(2-) <-> succinate(2-) + an oxidized electron acceptor  (intracellular)
   KEGG R00412

27. MNXR64187_i, EC 6.2.1.5
   ADP + phosphate + succinyl-CoA <-> CoA + succinate(2-) + ATP  (intracellular)

28. MNXR52112_i, EC 1.3.5.4
   succinate(2-) + a menaquinone <-> a menaquinol + fumarate(2-)  (intracellular)

29. MNXR22505_i, EC 4.3.2.1
   L-canavanine + fumarate(2-) <-> canavaninosuccinate  (intracellular)
   Genes: MetaCyc_GHKI_501_MONOMER

30. MNXR20784_i, EC 6.3.4.5
   H(+) + canavaninosuccinate + diphosphate(3-) + AMP <-> O-ureidohomoserine + ATP + L-aspartate(1-)  (intracellular)
   Genes: MetaCyc_GHKI_1488_MONOMER

31. L-aspartate:NADP+ oxidoreductase (deaminating) (MNXR8594_i), EC 1.4.1.21
   H2O + L-aspartate(1-) + NADP(+) <-> H(+) + NH4(+) + oxaloacetate + NADPH  (intracellular)
   Genes: MetaCyc_GHKI_248_MONOMER
   KEGG R07165

32. MNXR20805_i
   4 H2O + 4-aminobenzoate <-> H(+) + NH4(+) + (-)-3-dehydroquinate  (intracellular)

33. MNXR24226_i
   H(+) + NH4(+) <-> NH4(+)  (intracellular)

34. MNXR55300_i, EC 3.5.4.-
   H(+) + H2O + 2,5-diamino-6-(5-phospho-D-ribitylamino)pyrimidin-4(3H)-one <-> 5-amino-6-(5-phospho-D-ribitylamino)uracil + NH4(+)  (intracellular)

35. MNXR37090_i, EC 6.3.1.14
   ADP + phosphate + diphthamide in eEF-2 <-> diphthine in eEF-2 + NH4(+) + ATP  (intracellular)

36. MNXR21425_i, EC 2.1.1.98
   H(+) + diphthine in eEF-2 + S-adenosyl-L-homocysteine <-> S-adenosyl-L-methionine + 2-[3-carboxy-3-(dimethylammonio)propyl]-L-histidine in eEF-2  (intracellular)
   Genes: MetaCyc_GHKI_1153_MONOMER

37. MNXR21426_i, EC 2.1.1.98
   H(+) + S-adenosyl-L-homocysteine + 2-[3-carboxy-3-(dimethylammonio)propyl]-L-histidine in eEF-2 <-> S-adenosyl-L-methionine + 2-[3-carboxy-3-(methylammonio)propyl]-L-histidine in eEF-2  (intracellular)
   Genes: MetaCyc_GHKI_1153_MONOMER

38. MNXR37393_i, EC 2.1.1.98
   H(+) + S-adenosyl-L-homocysteine + 2-[3-carboxy-3-(methylammonio)propyl]-L-histidine in eEF-2 <-> S-adenosyl-L-methionine + 2-(3-carboxy-3-aminopropyl)-L-histidine in eEF-2  (intracellular)
   Genes: MetaCyc_GHKI_1153_MONOMER

39. MNXR49457_i
   H(+) + 5'-S-methyl-5'-thioadenosine + 2-(3-carboxy-3-aminopropyl)-L-histidine in eEF-2 <-> S-adenosyl-L-methionine + an L-histidine in eEF-2  (intracellular)

40. MNXR20802_i
   2 S-adenosyl-L-homocysteine + dihydromethanopterin <-> demethylated 7,8-dihydromethanopterin + 2 S-adenosyl-L-methionine  (intracellular)

41. MNXR20790_i
   diphosphate(3-) + demethylated 7,8-dihydromethanopterin <-> 7,8-H2pterin-6-ylmethyl-l-(4-aminophenyl)-1-deoxy-5-[1-α -D- ribofuranosyl triphosphate]-D-ribitol + (R)-2-hydroxyglutarate  (intracellular)

42. MNXR20789_i
   7,8-H2pterin-6-ylmethyl-l-(4-aminophenyl)-1-deoxy-5-[1-α -D- ribofuranosyl 5-phosphate]-D-ribitol + ATP <-> 7,8-H2pterin-6-ylmethyl-l-(4-aminophenyl)-1-deoxy-5-[1-α -D- ribofuranosyl triphosphate]-D-ribitol + AMP  (intracellular)

43. MNXR49698_i, EC 2.1.1.-
   S-adenosyl-L-homocysteine + a methylated methyl acceptor <-> S-adenosyl-L-methionine + a demethylated methyl acceptor  (intracellular)

44. MNXR4115_i, EC 2.1.1.130
   H(+) + precorrin-3A(7-) + S-adenosyl-L-homocysteine <-> S-adenosyl-L-methionine + precorrin-2(7-)  (intracellular)
   Genes: MetaCyc_GHKI_152_MONOMER

45. MNXR63613_i, EC 4.99.1.3
   4 H(+) + cobalt-precorrin-2 <-> precorrin-2(7-) + Co(2+)  (intracellular)
   Genes: MetaCyc_GHKI_109_MONOMER

46. MNXR6043_i, EC 2.1.1.107
   S-adenosyl-L-homocysteine + precorrin-2(7-) <-> S-adenosyl-L-methionine + precorrin-1(8-)  (intracellular)
   Genes: MetaCyc_GHKI_149_MONOMER

47. S-adenosyl-L-methionine:uroporphyrinogen-III C-methyltransferase (MNXR5475_i), EC 2.1.1.107
   H(+) + S-adenosyl-L-homocysteine + precorrin-1(8-) <-> S-adenosyl-L-methionine + uroporphyrinogen III(8-)  (intracellular)
   Genes: MetaCyc_GHKI_151_MONOMER
   KEGG R07237

48. MNXR19361_i, EC 2.1.1.77
   H(+) + S-adenosyl-L-homocysteine + a protein L-β-isoaspartate α-methyl ester <-> S-adenosyl-L-methionine + a [protein]-L-β-isoaspartate  (intracellular)
   Genes: MetaCyc_GHKI_1749_MONOMER

49. MNXR57577_i, EC 4.1.99.17
   3 H(+) + 5'-deoxyadenosine + formate + L-methionine zwitterion + 4-amino-2-methyl-5-phosphonatomethylpyrimidine(2-) + carbon monoxide <-> S-adenosyl-L-methionine + 5-amino-1-(5-phosphonato-D-ribosyl)imidazol-3-ium  (intracellular)
   Genes: MetaCyc_GHKI_321_MONOMER

50. MNXR20781_i, EC 1.97.1.-
   S-adenosyl-L-methionine + an inactive ribonucleoside triphosphate reductase <-> an active ribonucleoside triphosphate reductase + 5'-deoxyadenosine + L-methionine zwitterion  (intracellular)
   Genes: MetaCyc_GHKI_1044_MONOMER

51. MNXR49917_i, EC 1.97.1.4
   S-adenosyl-L-methionine + a reduced flavodoxin + a [formate C acetyltransferase]-glycine <-> a [formate C acetyltransferase]-glycin -2-yl radical + a flavodoxin semiquinone + 5'-deoxyadenosine + L-methionine zwitterion  (intracellular)
   Genes: MetaCyc_GHKI_697_MONOMER

52. MNXR61744_i, EC 3.4.11.18
   H2O + a protein with N-terminal methionine <-> L-methionine zwitterion + a peptide  (intracellular)
   Genes: MetaCyc_GHKI_672_MONOMER

53. MNXR61809_i, EC 3.4.24.57
   H2O + a O-sialoglycoprotein <-> a peptide  (intracellular)
   Genes: MetaCyc_GHKI_253_MONOMER

54. MNXR61742_i, EC 3.4.11.15, 3.4.11.20, 3.4.11.21, 3.4.11.3, 3.4.11.6, 3.4.18.1, 3.4.21.-, 3.4.21.1, 3.4.21.10, 3.4.21.100, 3.4.21.102, 3.4.21.103, 3.4.21.106, 3.4.21.107, 3.4.21.108, 3.4.21.109, 3.4.21.112, 3.4.21.117, 3.4.21.118, 3.4.21.12, 3.4.21.19, 3.4.21.2, 3.4.21.20, 3.4.21.25, 3.4.21.26, 3.4.21.3, 3.4.21.34, 3.4.21.35, 3.4.21.36, 3.4.21.37, 3.4.21.39, 3.4.21.4, 3.4.21.48, 3.4.21.49, 3.4.21.50, 3.4.21.53, 3.4.21.57, 3.4.21.59, 3.4.21.61, 3.4.21.62, 3.4.21.63, 3.4.21.64, 3.4.21.65, 3.4.21.66, 3.4.21.67, 3.4.21.70, 3.4.21.71, 3.4.21.76, 3.4.21.78, 3.4.21.79, 3.4.21.80, 3.4.21.81, 3.4.21.82, 3.4.21.90, 3.4.21.91, 3.4.21.92, 3.4.21.93, 3.4.21.94, 3.4.21.96, 3.4.21.97, 3.4.21.99, 3.4.22.1, 3.4.22.10, 3.4.22.15, 3.4.22.16, 3.4.22.2, 3.4.22.25, 3.4.22.27, 3.4.22.3, 3.4.22.30, 3.4.22.31, 3.4.22.32, 3.4.22.33, 3.4.22.34, 3.4.22.35, 3.4.22.37, 3.4.22.38, 3.4.22.39, 3.4.22.41, 3.4.22.42, 3.4.22.43, 3.4.22.44, 3.4.22.46, 3.4.22.47, 3.4.22.48, 3.4.22.50, 3.4.22.51, 3.4.22.52, 3.4.22.6, 3.4.22.67, 3.4.22.7, 3.4.22.8, 3.4.23.1, 3.4.23.12, 3.4.23.16, 3.4.23.18, 3.4.23.19, 3.4.23.2, 3.4.23.20, 3.4.23.21, 3.4.23.22, 3.4.23.23, 3.4.23.24, 3.4.23.25, 3.4.23.26, 3.4.23.28, 3.4.23.29, 3.4.23.3, 3.4.23.30, 3.4.23.31, 3.4.23.32, 3.4.23.34, 3.4.23.40, 3.4.23.41, 3.4.23.42, 3.4.23.44, 3.4.23.47, 3.4.23.49, 3.4.23.5, 3.4.24.1, 3.4.24.11, 3.4.24.12, 3.4.24.15, 3.4.24.17, 3.4.24.18, 3.4.24.20, 3.4.24.21, 3.4.24.22, 3.4.24.23, 3.4.24.24, 3.4.24.25, 3.4.24.26, 3.4.24.27, 3.4.24.28, 3.4.24.29, 3.4.24.30, 3.4.24.31, 3.4.24.33, 3.4.24.34, 3.4.24.35, 3.4.24.36, 3.4.24.37, 3.4.24.38, 3.4.24.39, 3.4.24.40, 3.4.24.41, 3.4.24.42, 3.4.24.43, 3.4.24.44, 3.4.24.45, 3.4.24.46, 3.4.24.47, 3.4.24.48, 3.4.24.49, 3.4.24.50, 3.4.24.51, 3.4.24.52, 3.4.24.53, 3.4.24.54, 3.4.24.6, 3.4.24.60, 3.4.24.61, 3.4.24.62, 3.4.24.63, 3.4.24.65, 3.4.24.66, 3.4.24.67, 3.4.24.69, 3.4.24.72, 3.4.24.73, 3.4.24.74, 3.4.24.78, 3.4.24.81, 3.4.24.83, 3.4.24.85, 3.4.25.1, 5.3.4.1
   protein polypeptide chain <-> a peptide  (intracellular)
   Genes: MetaCyc_GHKI_87_MONOMER or MetaCyc_GHKI_1405_MONOMER or MetaCyc_GHKI_613_MONOMER

55. MNXR37817_i, EC 2.1.1.133
   S-adenosyl-L-homocysteine + cobalt-precorrin-5A <-> S-adenosyl-L-methionine + cobalt-precorrin-4  (intracellular)
   Genes: MetaCyc_GHKI_151_MONOMER

56. MNXR37816_i, EC 2.1.1.131
   H(+) + S-adenosyl-L-methionine + cobalt-precorrin-3 <-> S-adenosyl-L-homocysteine + cobalt-precorrin-4  (intracellular)
   Genes: MetaCyc_GHKI_149_MONOMER

57. MNXR9218_i, EC 2.1.1.195
   2 H(+) + S-adenosyl-L-homocysteine + cobalt-precorrin-6A <-> S-adenosyl-L-methionine + cobalt-precorrin-5B  (intracellular)
   Genes: MetaCyc_GHKI_147_MONOMER

58. MNXR9226_i, EC 3.7.1.12
   H2O + cobalt-precorrin-5A <-> H(+) + cobalt-precorrin-5B + acetaldehyde  (intracellular)
   Genes: MetaCyc_GHKI_150_MONOMER

59. MNXR62271_i, EC 1.1.5.5
   ethanol + L-glutamine residue <-> an ubiquinol + acetaldehyde  (intracellular)
   Genes: MetaCyc_GHKI_798_MONOMER

60. MNXR63912_i, EC 1.6.5.3, 1.6.5.9
   H(+) + NADH(2-) + L-glutamine residue <-> an ubiquinol + NAD(+)  (intracellular)
   Genes: MetaCyc_GHKI_1083_MONOMER

61. MNXR62045_i, EC 1.6.5.3
   5 H(+) + NADH(2-) + L-glutamine residue <-> 4 H(+) + an ubiquinol + NAD(+)  (intracellular)
   Genes: MetaCyc_GHKI_1083_MONOMER or MetaCyc_GHKI_1090_MONOMER or MetaCyc_GHKI_1085_MONOMER or MetaCyc_GHKI_1088_MONOMER

62. MNXR63948_i, EC 1.3.5.2, 1.3.99.11
   (S)-dihydroorotate + L-glutamine residue <-> an ubiquinol + orotate  (intracellular)

63. (1R,2S)-1-hydroxybutane-1,2,4-tricarboxylate:NAD+ oxidoreductase (decarboxylating) (MNXR55626_i), EC 1.1.1.155, 1.1.1.87
   H(+) + NADH(2-) + oxalo-glutarate <-> NAD(+) + (1R,2S)-homoisocitrate  (intracellular)
   Genes: MTHE_RS04445
   KEGG R04862

64. (R)-2-hydroxybutane-1,2,4-tricarboxylate hydro-lyase [(1R,2S)-1-hydroxybutane-1,2,4-tricarboxylate-forming] (MNXR8932_i), EC 4.2.1.114
   (1R,2S)-homoisocitrate <-> (2R)-homocitrate  (intracellular)
   Genes: MTHE_RS00125 or MTHE_RS04060
   KEGG R09720

65. L-Histidinol:NAD+ oxidoreductase (MNXR2968_i), EC 1.1.1.23
   3 H(+) + 2 NADH(2-) + L-histidine zwitterion <-> L-histidinol(1+) + H2O + 2 NAD(+)  (intracellular)
   Genes: hisD or MetaCyc_GHKI_872_MONOMER
   KEGG R01158

66. MNXR61443_i, EC 1.1.1.178
   H(+) + NADH(2-) + 2-methylacetoacetyl-CoA(4-) <-> 2-methyl-3-hydroxybutyryl-CoA + NAD(+)  (intracellular)

67. MNXR64201_i, EC 4.2.1.17
   H2O + 2-methylbut-2-enoyl-CoA <-> 2-methyl-3-hydroxybutyryl-CoA  (intracellular)

68. MNXR62107_i, EC 1.8.1.-
   H2O + NAD(+) + a primary alcohol <-> H(+) + NADH(2-) + alkyl hydroperoxide  (intracellular)
   Genes: MetaCyc_GHKI_502_MONOMER or MetaCyc_GHKI_802_MONOMER

69. MNXR22348_i
   NADH(2-) + H2O <-> (6S)-6beta-hydroxy-1,4,5,6-tetrahydronicotinamide adenine dinucleotide  (intracellular)

70. MNXR22349_i
   NADH(2-) + H2O <-> (6R)-6beta-hydroxy-1,4,5,6-tetrahydronicotinamide adenine dinucleotide  (intracellular)

71. MNXR22914_i, EC 1.1.1.1
   H(+) + NADH(2-) + 3-methylthiopropanal <-> 3-methylthiopropanol + NAD(+)  (intracellular)
   Genes: MetaCyc_GHKI_798_MONOMER

72. Secondary_alcohol:NAD+ oxidoreductase (MNXR8926_i), EC 1.1.1.1, 1.1.1.-
   H(+) + NADH(2-) + ketone <-> a secondary alcohol + NAD(+)  (intracellular)
   Genes: MetaCyc_GHKI_798_MONOMER
   KEGG R00624

73. MNXR21100_i, EC 1.1.1.1
   H(+) + NADH(2-) + 3-methoxy-4-hydroxyphenylglycolaldehyde <-> 3-methoxy-4-hydroxyphenylglycol + NAD(+)  (intracellular)
   Genes: MetaCyc_GHKI_798_MONOMER

74. RXN66-478
   phytol + NAD(+) <-> phytenal: C20H38O + NADH(2-) + H(+)  (intracellular)
   Genes: MetaCyc_GHKI_798_MONOMER

75. 3-Methylbutanol:NAD(P) oxidoreductase (MNXR16261_i), EC 1.1.1.1, 1.1.1.265
   H(+) + NADH(2-) + 3-methylbutanal <-> isoamylol + NAD(+)  (intracellular)
   Genes: MetaCyc_GHKI_798_MONOMER
   KEGG R05685

76. MNXR22689_i, EC 1.1.1.1
   H(+) + NADH(2-) + 3-indoleglycolaldehyde <-> NAD(+) + indole-3-glycol  (intracellular)
   Genes: MetaCyc_GHKI_798_MONOMER

77. MNXR22890_i, EC 1.1.1.1
   H(+) + NADH(2-) + isobutyraldehyde <-> isobutanol + NAD(+)  (intracellular)
   Genes: MetaCyc_GHKI_798_MONOMER

78. MNXR22908_i, EC 1.1.1.1
   H(+) + NADH(2-) + 2-methylbutanal <-> 2-methylbutan-1-ol + NAD(+)  (intracellular)
   Genes: MetaCyc_GHKI_798_MONOMER

79. [eIF5A-precursor]-deoxyhypusine:NAD+ oxidoreductase (MNXR60418_i), EC 2.5.1.46
   H(+) + NADH(2-) + an [eIF5A-precursor]-N-(4-aminobutylidene)-lysine <-> an [eIF5A-precursor]-deoxyhypusine + NAD(+)  (intracellular)
   Genes: MetaCyc_GHKI_1214_MONOMER or MetaCyc_GHKI_1234_MONOMER
   KEGG R07478

80. MNXR19533_i, EC 2.5.1.46
   H(+) + an [eIF5A-precursor]-deoxyhypusine + propane-1,3-diamine <-> spermidine(3+) + an [eIF5A-precursor]-lysine  (intracellular)
   Genes: MetaCyc_GHKI_1214_MONOMER or MetaCyc_GHKI_1234_MONOMER

81. MNXR62977_i
   an [eIF5A-precursor]-lysine + a [protein]-N-(4-aminobutylidene)-lysine <-> a [protein]-L-lysine + an [eIF5A-precursor]-N-(4-aminobutylidene)-lysine  (intracellular)
   Genes: MetaCyc_GHKI_1214_MONOMER or MetaCyc_GHKI_1234_MONOMER

82. MNXR62976_i
   H(+) + propane-1,3-diamine + a [protein]-N-(4-aminobutylidene)-lysine <-> N-[(E)-4-ammoniobutylidene]propane-1,3-diaminium + a [protein]-L-lysine  (intracellular)
   Genes: MetaCyc_GHKI_1214_MONOMER or MetaCyc_GHKI_1234_MONOMER

83. spermidine:NAD+ oxidoreductase (MNXR17329_i), EC 2.5.1.46
   H(+) + NADH(2-) + N-[(E)-4-ammoniobutylidene]propane-1,3-diaminium <-> spermidine(3+) + NAD(+)  (intracellular)
   Genes: MetaCyc_GHKI_1214_MONOMER or MetaCyc_GHKI_1234_MONOMER
   KEGG R07477

84. MNXR21032_i, EC 1.1.1.1
   H(+) + NADH(2-) + (5-hydroxyindol-3-yl)acetaldehyde <-> NAD(+) + 5-hydroxytryptophol  (intracellular)
   Genes: MetaCyc_GHKI_798_MONOMER

85. Dihydrolipoamide:NAD+ oxidoreductase (MNXR55548_i), EC 1.8.1.4
   H(+) + NADH(2-) + lipoamide <-> (R)-dihydrolipoamide + NAD(+)  (intracellular)
   Genes: MetaCyc_GHKI_933_MONOMER
   KEGG R01698

86. MNXR63378_i
   NADH(2-) + CO(2) + 2-oxobutanoate <-> β-methyl-D-malate + NAD(+)  (intracellular)
   Genes: MetaCyc_GHKI_885_MONOMER

87. MNXR3068_i, EC 1.1.1.286, 1.1.1.41
   D-threo-isocitrate(3-) + NAD(+) <-> NADH(2-) + CO(2) + 2-oxoglutarate  (intracellular)
   Genes: MetaCyc_GHKI_562_MONOMER

88. MNXR3069_i, EC 1.1.1.42
   D-threo-isocitrate(3-) + NADP(+) <-> CO(2) + 2-oxoglutarate + NADPH  (intracellular)
   Genes: MetaCyc_GHKI_26_MONOMER

89. MNXR61480_i, EC 1.2.7.3
   CO(2) + 2 reduced ferredoxin + succinyl-CoA <-> CoA + 2 oxidized ferredoxin + 2-oxoglutarate  (intracellular)

90. 3-(indol-3-yl)pyruvate:ferredoxin oxidoreductase (decarboxylating,CoA-indole-acetylating) (MNXR8401_i), EC 1.2.7.8
   CO(2) + reduced ferredoxin + indol-3-ylacetyl-CoA(4-) <-> CoA + oxidized ferredoxin + 3-(indol-3-yl)pyruvate  (intracellular)
   Genes: MetaCyc_GHKI_410_MONOMER or MetaCyc_GHKI_1205_MONOMER
   KEGG R07161

91. MNXR57132_i, EC 1.2.7.4
   H(+) + CO(2) + reduced ferredoxin <-> oxidized ferredoxin + H2O + carbon monoxide  (intracellular)
   Genes: MetaCyc_GHKI_293_MONOMER or MetaCyc_GHKI_294_MONOMER or MetaCyc_GHKI_297_MONOMER

92. Ferredoxin:NADP+ oxidoreductase (MNXR2293_i), EC 1.18.1.2
   H(+) + 2 reduced ferredoxin + NADP(+) <-> 2 oxidized ferredoxin + NADPH  (intracellular)
   Genes: MetaCyc_GHKI_944_MONOMER
   KEGG R01195

93. aldehyde:ferredoxin oxidoreductase (MNXR57133_i), EC 1.2.7.5
   3 H(+) + 2 reduced ferredoxin + fatty acid anion <-> 2 oxidized ferredoxin + H2O + aldehyde  (intracellular)
   Genes: MetaCyc_GHKI_930_MONOMER
   KEGG R07158

94. primary_alcohol:NADP+ oxidoreductase (MNXR14636_i), EC 1.1.1.2, 1.1.1.71
   H(+) + aldehyde + NADPH <-> NADP(+) + a primary alcohol  (intracellular)
   Genes: MetaCyc_GHKI_798_MONOMER
   KEGG R00625, R07328

95. phosphate-monoester phosphohydrolase (MNXR56440_i), EC 3.1.3.1, 3.1.3.2
   a primary alcohol + phosphate <-> phosphate monoester (0) + H2O  (intracellular)
   Genes: MetaCyc_GHKI_1310_MONOMER
   KEGG R00626

96. Glycerophosphodiester glycerophosphohydrolase (MNXR59196_i), EC 3.1.4.46
   H2O + glycerol 1-phosphodiester <-> H(+) + sn-glycerol 3-phosphate(2-) + a primary alcohol  (intracellular)
   Genes: MetaCyc_GHKI_106_MONOMER
   KEGG R00857

97. MNXR37387_i, EC 1.1.2.8
   a primary alcohol + 2 an oxidized cytochrome c550 <-> aldehyde + 2 a reduced cytochrome c550  (intracellular)
   Genes: MetaCyc_GHKI_798_MONOMER

98. alcohol:azurin oxidoreductase (MNXR37389_i), EC 1.1.9.1
   a primary alcohol + an oxidized azurin <-> aldehyde + a reduced azurin  (intracellular)
   Genes: MetaCyc_GHKI_798_MONOMER
   KEGG R09480

99. MNXR37386_i, EC 1.1.2.7
   2 an oxidized cytochrome cL + a primary alcohol <-> 2 a reduced cytochrome cL + aldehyde  (intracellular)
   Genes: MetaCyc_GHKI_798_MONOMER

100. MNXR55299_i, EC 1.1.1.302
   H(+) + NADPH + 2,5-diamino-4-hydroxy-6-(5-phosphonatoribosylamino)pyrimidine(3-) <-> NADP(+) + 2,5-diamino-6-(5-phospho-D-ribitylamino)pyrimidin-4(3H)-one  (intracellular)
   Genes: MetaCyc_GHKI_620_MONOMER

101. MNXR3146_i, EC 1.1.1.86
   H(+) + (S)-2-hydroxy-2-ethyl-3-oxobutanoate + NADPH <-> (2R,3R)-2,3-dihydroxy-3-methylpentanoate + NADP(+)  (intracellular)
   Genes: MetaCyc_GHKI_117_MONOMER

102. reduced-riboflavin:NADP+ oxidoreductase (MNXR2261_i), EC 1.5.1.30, 1.5.1.41
   2 H(+) + riboflavin + NADPH <-> H(+) + reduced riboflavin + NADP(+)  (intracellular)
   Genes: MetaCyc_GHKI_135_MONOMER or MetaCyc_GHKI_169_MONOMER or MetaCyc_GHKI_773_MONOMER or MetaCyc_GHKI_1633_MONOMER
   KEGG R05707

103. MNXR5632_i, EC 1.1.1.-, 1.1.1.42
   H(+) + oxalatosuccinate(3-) + NADPH <-> D-threo-isocitrate(3-) + NADP(+)  (intracellular)

104. MNXR444_i, EC 4.2.1.3
   H2O + cis-aconitate(3-) <-> D-threo-isocitrate(3-)  (intracellular)
   Genes: MetaCyc_GHKI_291_MONOMER

105. RXN-14047
   citrate <-> D-threo-isocitrate(3-)  (intracellular)
   Genes: MetaCyc_GHKI_291_MONOMER

106. MNXR63284_i, EC 1.1.1.36
   H(+) + NADPH + acetoacetyl-CoA <-> (R)-3-hydroxybutanoyl-CoA(4-) + NADP(+)  (intracellular)

107. RXN-14014
   (S)-2,3,4,5-tetrahydrodipicolinate(2-) + NADP(+) + H2O <-> (4S)-4-hydroxy-2,3,4,5-tetrahydro-(2S)-dipicolinate + NADPH + H(+)  (intracellular)
   Genes: MetaCyc_GHKI_853_MONOMER

108. MNXR1262_i
   H(+) + cobalt-precorrin-6A + NADPH <-> cobalt-precorrin-6B + NADP(+)  (intracellular)

109. MNXR17541_i, EC 2.1.1.-
   H(+) + S-adenosyl-L-homocysteine + cobalt-precorrin-7 <-> S-adenosyl-L-methionine + cobalt-precorrin-6B  (intracellular)
   Genes: MetaCyc_GHKI_146_MONOMER

110. MNXR9219_i, EC 2.1.1.196
   2 H(+) + S-adenosyl-L-methionine + cobalt-precorrin-7 <-> CO(2) + S-adenosyl-L-homocysteine + cobalt-precorrin-8x  (intracellular)
   Genes: MetaCyc_GHKI_146_MONOMER

111. MNXR37818_i
   cobalt-precorrin-8x <-> cobyrinate  (intracellular)
   Genes: MetaCyc_GHKI_148_MONOMER

112. MNXR63614_i, EC 6.3.5.11
   2 H2O + 2 ATP + 2 L-glutamine zwitterion + cobyrinate <-> 3 H(+) + 2 ADP + 2 L-glutamate + 2 phosphate + cob(II)yrinic acid a,c diamide(4-)  (intracellular)
   Genes: MetaCyc_GHKI_295_MONOMER or MetaCyc_GHKI_520_MONOMER or MetaCyc_GHKI_577_MONOMER or MetaCyc_GHKI_578_MONOMER or MetaCyc_GHKI_1034_MONOMER or MetaCyc_GHKI_1213_MONOMER

113. MNXR62101_i, EC 1.16.8.1
   3 H(+) + flavin mononucleotide + 2 cob(I)yrinate a,c-diamide <-> FMNH2 + 2 cob(II)yrinic acid a,c diamide(4-)  (intracellular)

114. MNXR23444_i, EC 1.14.99.40
   H(+) + NADH(2-) + FMNH2 + dioxygen <-> 5,6-dimethylbenzimidazole + D-erythrose 4-phosphate(2-) + unknown + NAD(+)  (intracellular)
   Genes: MetaCyc_GHKI_1491_MONOMER

115. MNXR19554_i, EC 2.7.1.160
   H2O + nicotinamide + ADP ribose 1'',2''-cyclic phosphate + an uncharged tRNA <-> NAD(+) + a 2'-phospho-[ligated tRNA]  (intracellular)

116. MNXR21892_i, EC 6.5.1.-
   diphosphate(3-) + AMP + a 2'-phospho-[ligated tRNA] <-> a 5' half-tRNA molecule with a 2',3' cyclic phosphate on its 3' end + ATP + a 3' half-tRNA molecule with a hydroxyl on its 5' end  (intracellular)

117. MNXR19678_i, EC 3.1.27.9
   a polycistronic tRNA precursor <-> a 5' half-tRNA molecule with a 2',3' cyclic phosphate on its 3' end + a tRNA intron + a 3' half-tRNA molecule with a hydroxyl on its 5' end  (intracellular)
   Genes: MetaCyc_GHKI_718_MONOMER

118. MNXR24190_i, EC 6.5.1.-
   a 3' half-tRNA molecule with a hydroxyl on its 5' end <-> a ligated tRNA  (intracellular)
   Genes: MetaCyc_GHKI_692_MONOMER

119. MNXR37261_i, EC 1.14.13.83
   H2O + NAD(+) + precorrin-3B <-> H(+) + NADH(2-) + precorrin-3A(7-) + dioxygen  (intracellular)

120. (S)-3-methyl-2-oxopentanoate:NAD+ 2-oxidoreductase (CoA-methylbutanoylating) (MNXR32040_i), EC 1.2.1.-, 1.2.1.25
   CoA + (S)-3-methyl-2-oxovalerate + NAD(+) <-> NADH(2-) + CO(2) + 2-methylbutanoyl-CoA  (intracellular)
   Genes: MetaCyc_GHKI_933_MONOMER
   KEGG R03171

121. MNXR36760_i, EC 1.3.8.5
   an oxidized electron-transfer flavoprotein + 2-methylbutanoyl-CoA <-> a reduced electron-transfer flavoprotein + 2-methylbut-2-enoyl-CoA  (intracellular)

122. MNXR20180_i, EC 1.3.8.1
   crotonoyl-CoA(4-) + a reduced electron-transfer flavoprotein <-> an oxidized electron-transfer flavoprotein + butanoyl-CoA  (intracellular)

123. MNXR37192_i, EC 2.3.1.168
   2-methylbutanoyl-CoA + an [apo BCAA dehydrogenase E2 protein] N6-dihydrolipoyl-L-lysine <-> [lipoamide acyltransferase] N6-S-[2-methylbutanoyl]dihydrolipoyl-L-lysine + CoA  (intracellular)

124. MNXR20554_i, EC 1.2.4.4
   (S)-3-methyl-2-oxovalerate + an [apo BCAA dehydrogenase E2 protein] N6-lipoyl-L-lysine <-> [lipoamide acyltransferase] N6-S-[2-methylbutanoyl]dihydrolipoyl-L-lysine + CO(2)  (intracellular)

125. MNXR63219_i
   H(+) + a 2(R)-hydroperoxy fatty acid <-> CO(2) + H2O + fatty aldehyde  (intracellular)

126. MNXR22038_i
   H(+) + a reduced hydrogenase 3 + CO(2) <-> an oxidized hydrogenase 3 + formate  (intracellular)
   Genes: MetaCyc_GHKI_943_MONOMER or MetaCyc_GHKI_945_MONOMER or MetaCyc_GHKI_1378_MONOMER

127. MNXR62576_i
   2 H(+) + a reduced hydrogenase 3 <-> an oxidized hydrogenase 3 + H2  (intracellular)

128. hydrogen:2-(2,3-dihydropentaprenyloxy)phenazine oxidoreductase (MNXR61038_i), EC 1.12.2.-, 1.12.98.3
   methanophenazine + H2 <-> dihydromethanophenazine  (intracellular)
   Genes: MetaCyc_GHKI_1625_MONOMER
   KEGG R09095